Phosphatidylglycerol biosynthesis in Marinobacter algicola DG893

Class: Phospholipid metabolism. Proteins placed by automatic annotation (unreviewed entries).

Sub-pathway: phosphatidylglycerol from CDP-diacylglycerol
Step 2 of 2: phosphatidylglycerophosphatase (EC 3.1.3.27). Genes: MDG893_13014 (A6F5L7)
  a 1,2-diacyl-sn-glycero-3-phospho-(1'-sn-glycero-3'-phosphate) + H2O = a 1,2-diacyl-sn-glycero-3-phospho-(1'-sn-glycerol) + phosphate [RHEA:33751]
